Arginine and proline metabolism - Pseudomonas alloputida
KEGG pathway pald00330
Organism: Pseudomonas alloputida (Prokaryotes > Bacteria > other Gammaproteobacteria > Pseudomonas)
Genes are placed on KEGG's reference pathway by orthology. The organism may not use every step.
Class: Metabolism > Amino acid metabolism

[Arginine succinyltransferase pathway, arginine => glutamate (module M00879, complete in this genome)]
(1) L-Arginine => N2-Succinyl-L-arginine. Succinyl-CoA + L-Arginine <=> CoA + N2-Succinyl-L-arginine (R00832, EC 2.3.1.109). Catalysed by arginine N-succinyltransferase: aruF (LU682_007875), astA (LU682_007880).
(2) N2-Succinyl-L-arginine => N2-Succinyl-L-ornithine. N2-Succinyl-L-arginine + 2 H2O <=> N2-Succinyl-L-ornithine + CO2 + 2 Ammonia (R04189, EC 3.5.3.23). Catalysed by succinylarginine dihydrolase: astB (LU682_007890).
(3) N2-Succinyl-L-ornithine => N-Succinyl-L-glutamate 5-semialdehyde. N2-Succinyl-L-ornithine + 2-Oxoglutarate <=> N-Succinyl-L-glutamate 5-semialdehyde + L-Glutamate (R04217, EC 2.6.1.81). Catalysed by succinylornithine aminotransferase: LU682_007870.
(4) N-Succinyl-L-glutamate 5-semialdehyde => N-Succinyl-L-glutamate. N-Succinyl-L-glutamate 5-semialdehyde + NAD+ + H2O <=> N-Succinyl-L-glutamate + NADH + H+ (R05049, EC 1.2.1.71). Catalysed by succinylglutamic semialdehyde dehydrogenase: astD (LU682_007885).
(5) N-Succinyl-L-glutamate => L-Glutamate. N-Succinyl-L-glutamate + H2O <=> L-Glutamate + Succinate (R00411, EC 3.5.1.96). Catalysed by succinylglutamate desuccinylase: astE (LU682_007900).

[Proline biosynthesis, glutamate => proline (module M00015, complete in this genome)]
(1) L-Glutamate => L-Glutamyl 5-phosphate. ATP + L-Glutamate <=> ADP + L-Glutamyl 5-phosphate (R00239, EC 2.7.2.11). Catalysed by glutamate 5-kinase: proB (LU682_003730).
(2) L-Glutamyl 5-phosphate => L-Glutamate 5-semialdehyde. L-Glutamate 5-semialdehyde + Orthophosphate + NADP+ <=> L-Glutamyl 5-phosphate + NADPH + H+ (R03313, EC 1.2.1.41). Catalysed by glutamate-5-semialdehyde dehydrogenase: LU682_026240.
(3) L-Glutamate 5-semialdehyde <=> (S)-1-Pyrroline-5-carboxylate. L-Glutamate 5-semialdehyde <=> (S)-1-Pyrroline-5-carboxylate + H2O (R03314). Non-enzymatic.
(4) (S)-1-Pyrroline-5-carboxylate <=> L-Proline. L-Proline + NADP+ <=> (S)-1-Pyrroline-5-carboxylate + NADPH + H+ (R01251, EC 1.5.1.2). Catalysed by pyrroline-5-carboxylate reductase: proC (LU682_027705).

[Proline degradation, proline => glutamate (module M00970, complete in this genome)]
(1) L-Proline => (S)-1-Pyrroline-5-carboxylate. L-Proline + Quinone <=> (S)-1-Pyrroline-5-carboxylate + Hydroquinone (R01253, EC 1.5.5.2). Catalysed by RHH-type transcriptional regulator, proline utilization regulon repressor / proline dehydrogenase / delta 1-pyrroline-5-carboxylate dehydrogenase: putA (LU682_026950).
(2) (S)-1-Pyrroline-5-carboxylate <=> L-Glutamate 5-semialdehyde. L-Glutamate 5-semialdehyde <=> (S)-1-Pyrroline-5-carboxylate + H2O (R03314). Non-enzymatic.
(3) L-Glutamate 5-semialdehyde => L-Glutamate. L-Glutamate 5-semialdehyde + NADP+ + H2O <=> L-Glutamate + NADPH + H+ (R13148, EC 1.2.1.88). Catalysed by RHH-type transcriptional regulator, proline utilization regulon repressor / proline dehydrogenase / delta 1-pyrroline-5-carboxylate dehydrogenase: putA.

[GABA biosynthesis, prokaryotes, putrescine => GABA (module M00136, partly present)]
(1) Putrescine => gamma-L-Glutamylputrescine. Reaction R07414. No gene is listed for this step.
(2) gamma-L-Glutamylputrescine => gamma-Glutamyl-gamma-aminobutyraldehyde. gamma-L-Glutamylputrescine + H2O + Oxygen <=> gamma-Glutamyl-gamma-aminobutyraldehyde + Ammonia + Hydrogen peroxide (R07415, EC 1.4.3.-). Catalysed by gamma-glutamylputrescine oxidase: LU682_028725, LU682_007270, LU682_014800, LU682_018720.
(3) gamma-Glutamyl-gamma-aminobutyraldehyde => 4-(L-gamma-Glutamylamino)butanoate. gamma-Glutamyl-gamma-aminobutyraldehyde + NAD+ + H2O <=> 4-(L-gamma-Glutamylamino)butanoate + NADH + H+ (R07417, EC 1.2.1.99). Catalysed by 4-(gamma-glutamylamino)butanal dehydrogenase: LU682_013825, LU682_017680. Alternatively: gamma-Glutamyl-gamma-aminobutyraldehyde + NADP+ + H2O <=> 4-(L-gamma-Glutamylamino)butanoate + NADPH + H+ (R07418, EC 1.2.1.99). Catalysed by 4-(gamma-glutamylamino)butanal dehydrogenase: LU682_013825, LU682_017680.
(4) 4-(L-gamma-Glutamylamino)butanoate => 4-Aminobutanoate. Reaction R07419. No gene is listed for this step.

[Polyamine biosynthesis, arginine => agmatine => putrescine => spermidine (module M00133, partly present)]
(1) L-Arginine => Agmatine. L-Arginine <=> Agmatine + CO2 (R00566, EC 4.1.1.19). Catalysed by arginine decarboxylase: speA (LU682_003010).
(2) Agmatine => Putrescine. Agmatine + H2O <=> Putrescine + Urea (R01157, EC 3.5.3.11). Catalysed by agmatinase: speB (LU682_019960).
(3) New starting compound: S-Adenosyl-L-methionine => S-Adenosylmethioninamine. Reaction R00178. No gene is listed for this step.
(4) S-Adenosylmethioninamine + Putrescine => Spermidine. Reaction R01920. No gene is listed for this step.

[GABA biosynthesis, eukaryotes, putrescine => GABA (module M00135, partly present)]
(1) Putrescine => N-Acetylputrescine. Reaction R01156. No gene is listed for this step.
(2) N-Acetylputrescine => N4-Acetylaminobutanal. N-Acetylputrescine + H2O + Oxygen <=> N4-Acetylaminobutanal + Ammonia + Hydrogen peroxide (R04025, EC 1.4.3.4). Catalysed by monoamine oxidase: LU682_027140.
(3) N4-Acetylaminobutanal => 4-Acetamidobutanoate. N4-Acetylaminobutanal + NAD+ + H2O <=> 4-Acetamidobutanoate + NADH + H+ (R05050, EC 1.2.1.3). Catalysed by aldehyde dehydrogenase (NAD+): LU682_013865.
(4) 4-Acetamidobutanoate => 4-Aminobutanoate. Reaction R01987. No gene is listed for this step.

[Further reactions]
- (S)-1-Pyrroline-5-carboxylate <=> L-Proline. L-Proline + NAD+ <=> (S)-1-Pyrroline-5-carboxylate + NADH + H+ (R01248, EC 1.5.1.2). Catalysed by pyrroline-5-carboxylate reductase: proC.
- L-Ornithine => Putrescine. L-Ornithine <=> Putrescine + CO2 (R00670, EC 4.1.1.17). Catalysed by ornithine decarboxylase: LU682_004640.
- 4-Guanidinobutanamide => 4-Guanidinobutanoate. 4-Guanidinobutanamide + H2O <=> 4-Guanidinobutanoate + Ammonia (R03180, EC 3.5.1.4). Catalysed by amidase: LU682_015985.
- 4-Guanidinobutanoate <=> 4-Aminobutanoate. 4-Guanidinobutanoate + H2O <=> 4-Aminobutanoate + Urea (R01990, EC 3.5.3.7). Catalysed by guanidinobutyrase: speB (LU682_007420).
- L-Arginine => 5-Guanidino-2-oxopentanoate. L-Arginine + Pyruvate <=> 5-Guanidino-2-oxopentanoate + L-Alanine (R08197, EC 2.6.1.84). Catalysed by arginine:pyruvate transaminase: LU682_011585.
- 5-Guanidino-2-oxopentanoate => 4-Guanidinobutanal. 5-Guanidino-2-oxopentanoate <=> 4-Guanidinobutanal + CO2 (R03178, EC 4.1.1.75). Catalysed by 5-guanidino-2-oxopentanoate decarboxylase: LU682_011575.
- 4-Guanidinobutanal => 4-Guanidinobutanoate. 4-Guanidinobutanal + NAD+ + H2O <=> 4-Guanidinobutanoate + NADH + H+ (R03177, EC 1.2.1.54). Catalysed by 4-guanidinobutyraldehyde dehydrogenase / NAD-dependent aldehyde dehydrogenase: LU682_028750.
- Agmatine => N-Carbamoylputrescine. Agmatine + H2O <=> N-Carbamoylputrescine + Ammonia (R01416, EC 3.5.3.12). Catalysed by agmatine deiminase: aguA (LU682_001190).
- 4-Aminobutyraldehyde => 4-Aminobutanoate. 4-Aminobutyraldehyde + NADP+ + H2O <=> 4-Aminobutanoate + NADPH + H+ (R01986, EC 1.2.1.3). Catalysed by aldehyde dehydrogenase (NAD+): LU682_013865.
- 4-Aminobutyraldehyde => 4-Aminobutanoate. 4-Aminobutyraldehyde + NAD+ + H2O <=> 4-Aminobutanoate + NADH + H+ (R02549, EC 1.2.1.19, 1.2.1.3, 1.2.1.-). Catalysed by aldehyde dehydrogenase (NAD+): LU682_013865; aminobutyraldehyde dehydrogenase: LU682_023475, LU682_016625; 4-guanidinobutyraldehyde dehydrogenase / NAD-dependent aldehyde dehydrogenase: LU682_028750.
- Putrescine => 4-Aminobutyraldehyde. Putrescine + Pyruvate <=> 4-Aminobutyraldehyde + L-Alanine (R08714, EC 2.6.1.113). Catalysed by putrescine---pyruvate transaminase: LU682_028150, LU682_017685.
- Carboxyspermidine => Spermidine. Carboxyspermidine <=> Spermidine + CO2 (R09081, EC 4.1.1.96). Catalysed by carboxynorspermidine decarboxylase: nspC (LU682_016000).
- Creatine => Urea + Sarcosine. Creatine + H2O <=> Sarcosine + Urea (R01566, EC 3.5.3.3). Catalysed by creatinase: LU682_010550, LU682_011660.
- Creatinine <=> Creatine. Creatinine + H2O <=> Creatine (R01884, EC 3.5.2.10). Catalysed by creatinine amidohydrolase: LU682_010520.
- Creatinine => N-Methylhydantoin. Creatinine + H2O <=> N-Methylhydantoin + Ammonia (R02922, EC 3.5.4.21). Catalysed by cytosine/creatinine deaminase: codA (LU682_002810), codA (LU682_014580).
- N-Methylhydantoin <=> N-Carbamoylsarcosine. ATP + N-Methylhydantoin + 2 H2O <=> ADP + Orthophosphate + N-Carbamoylsarcosine (R03187, EC 3.5.2.14). Catalysed by N-methylhydantoinase A: LU682_012440; N-methylhydantoinase B: LU682_002830, LU682_012445.
- L-Glutamate 5-semialdehyde => L-Glutamate. L-Glutamate 5-semialdehyde + NAD+ + H2O <=> L-Glutamate + NADH + H+ (R00245, EC 1.2.1.88). Catalysed by RHH-type transcriptional regulator, proline utilization regulon repressor / proline dehydrogenase / delta 1-pyrroline-5-carboxylate dehydrogenase: putA.
- (S)-1-Pyrroline-5-carboxylate => L-Glutamate. (S)-1-Pyrroline-5-carboxylate + NAD+ + 2 H2O <=> L-Glutamate + NADH + H+ (R00707, EC 1.2.1.88). Catalysed by RHH-type transcriptional regulator, proline utilization regulon repressor / proline dehydrogenase / delta 1-pyrroline-5-carboxylate dehydrogenase: putA.
- L-1-Pyrroline-3-hydroxy-5-carboxylate => Hydroxyproline. Hydroxyproline + NAD+ <=> L-1-Pyrroline-3-hydroxy-5-carboxylate + NADH + H+ (R03291, EC 1.5.1.2). Catalysed by pyrroline-5-carboxylate reductase: proC.
- L-1-Pyrroline-3-hydroxy-5-carboxylate => Hydroxyproline. Hydroxyproline + NADP+ <=> L-1-Pyrroline-3-hydroxy-5-carboxylate + NADPH + H+ (R03293, EC 1.5.1.2). Catalysed by pyrroline-5-carboxylate reductase: proC.
- L-4-Hydroxyglutamate semialdehyde => L-erythro-4-Hydroxyglutamate. L-erythro-4-Hydroxyglutamate + NADH + H+ <=> L-4-Hydroxyglutamate semialdehyde + NAD+ + H2O (R05051, EC 1.2.1.88). Catalysed by RHH-type transcriptional regulator, proline utilization regulon repressor / proline dehydrogenase / delta 1-pyrroline-5-carboxylate dehydrogenase: putA.
- L-1-Pyrroline-3-hydroxy-5-carboxylate => L-erythro-4-Hydroxyglutamate. L-1-Pyrroline-3-hydroxy-5-carboxylate + NAD+ + 2 H2O <=> L-erythro-4-Hydroxyglutamate + NADH + H+ (R04444, EC 1.2.1.88). Catalysed by RHH-type transcriptional regulator, proline utilization regulon repressor / proline dehydrogenase / delta 1-pyrroline-5-carboxylate dehydrogenase: putA.
- L-1-Pyrroline-3-hydroxy-5-carboxylate => L-erythro-4-Hydroxyglutamate. L-1-Pyrroline-3-hydroxy-5-carboxylate + NADP+ + 2 H2O <=> L-erythro-4-Hydroxyglutamate + NADPH + H+ (R04445, EC 1.2.1.88). Catalysed by RHH-type transcriptional regulator, proline utilization regulon repressor / proline dehydrogenase / delta 1-pyrroline-5-carboxylate dehydrogenase: putA.
- L-Ornithine <=> L-Proline. L-Ornithine <=> L-Proline + Ammonia (R00671, EC 4.3.1.12). Catalysed by ornithine cyclodeaminase: LU682_012350.
- Peptide => L-Proline. Peptide + H2O <=> L-Proline + Peptide (R00135, EC 3.4.11.5). Catalysed by proline iminopeptidase: pip (LU682_027365).
- Carboxynorspermidine => Norspermidine. Carboxynorspermidine <=> Norspermidine + CO2 (R09082, EC 4.1.1.96). Catalysed by carboxynorspermidine decarboxylase: nspC.

[Modules complete in this genome]
- Proline biosynthesis, glutamate => proline (M00015)
- Arginine succinyltransferase pathway, arginine => glutamate (M00879)
- Proline degradation, proline => glutamate (M00970)
